Triacylglycerol biosynthesis in Psychrobacter piscatorii

Class: Glycerolipid metabolism. Proteins placed by automatic annotation (unreviewed entries).

Member: diacylglycerol O-acyltransferase (EC 2.3.1.20). Genes: AS194_02780 (A0A0T6DNT8)
  an acyl-CoA + a 1,2-diacyl-sn-glycerol = a triacyl-sn-glycerol + CoA [RHEA:10868]
